Valine, leucine and isoleucine degradation - Leucobacter sp. HNU
KEGG pathway leuc00280
Organism: Leucobacter sp. HNU (Prokaryotes > Bacteria > Actinomycetota > Leucobacter)
The steps and any description are KEGG's general ones. This genome's genes are matched to them by orthology.
Only part of this genome's gene assignments is listed here.
Class: Metabolism > Amino acid metabolism

[Reactions]
- 4-Methyl-2-oxopentanoate + Thiamin diphosphate => 3-Methyl-1-hydroxybutyl-ThPP. 4-Methyl-2-oxopentanoate + Thiamin diphosphate <=> 3-Methyl-1-hydroxybutyl-ThPP + CO2 (R07601, EC 1.2.4.4). Catalysed by 2-oxoisovalerate dehydrogenase E1 component subunit alpha: AB3K78_14195; 2-oxoisovalerate dehydrogenase E1 component subunit beta: AB3K78_14190.
- 3-Methyl-1-hydroxybutyl-ThPP + Enzyme N6-(lipoyl)lysine <=> [Dihydrolipoyllysine-residue (2-methylpropanoyl)transferase] S-(3-methylbutanoyl)dihydrolipoyllysine + Thiamin diphosphate (R07602, EC 1.2.4.4). Catalysed by 2-oxoisovalerate dehydrogenase E1 component subunit alpha: AB3K78_14195; 2-oxoisovalerate dehydrogenase E1 component subunit beta: AB3K78_14190.
- Enzyme N6-(dihydrolipoyl)lysine => Enzyme N6-(lipoyl)lysine. Enzyme N6-(dihydrolipoyl)lysine + NAD+ <=> Enzyme N6-(lipoyl)lysine + NADH + H+ (R07618, EC 1.8.1.4). Catalysed by dihydrolipoyl dehydrogenase: lpdA (AB3K78_05410).
- Propanoyl-CoA => (S)-Methylmalonyl-CoA. ATP + Propanoyl-CoA + HCO3- <=> ADP + Orthophosphate + (S)-Methylmalonyl-CoA (R01859, EC 6.4.1.3). Catalysed by acetyl-CoA/propionyl-CoA/long-chain acyl-CoA carboxylase, biotin carboxylase, biotin carboxyl carrier protein: AB3K78_12095.
- 3-Methyl-2-oxobutanoic acid + Thiamin diphosphate => 2-Methyl-1-hydroxypropyl-ThPP. 3-Methyl-2-oxobutanoic acid + Thiamin diphosphate <=> 2-Methyl-1-hydroxypropyl-ThPP + CO2 (R07599, EC 1.2.4.4). Catalysed by 2-oxoisovalerate dehydrogenase E1 component subunit alpha: AB3K78_14195; 2-oxoisovalerate dehydrogenase E1 component subunit beta: AB3K78_14190.
- 2-Methyl-1-hydroxypropyl-ThPP + Enzyme N6-(lipoyl)lysine <=> [Dihydrolipoyllysine-residue (2-methylpropanoyl)transferase] S-(2-methylpropanoyl)dihydrolipoyllysine + Thiamin diphosphate (R07600, EC 1.2.4.4). Catalysed by 2-oxoisovalerate dehydrogenase E1 component subunit alpha: AB3K78_14195; 2-oxoisovalerate dehydrogenase E1 component subunit beta: AB3K78_14190.
- (S)-3-Methyl-2-oxopentanoic acid + Thiamin diphosphate => 2-Methyl-1-hydroxybutyl-ThPP. (S)-3-Methyl-2-oxopentanoic acid + Thiamin diphosphate <=> 2-Methyl-1-hydroxybutyl-ThPP + CO2 (R07603, EC 1.2.4.4). Catalysed by 2-oxoisovalerate dehydrogenase E1 component subunit alpha: AB3K78_14195; 2-oxoisovalerate dehydrogenase E1 component subunit beta: AB3K78_14190.
- Enzyme N6-(lipoyl)lysine + 2-Methyl-1-hydroxybutyl-ThPP => [Dihydrolipoyllysine-residue (2-methylpropanoyl)transferase] S-(2-methylbutanoyl)dihydrolipoyllysine + Thiamin diphosphate. 2-Methyl-1-hydroxybutyl-ThPP + Enzyme N6-(lipoyl)lysine <=> [Dihydrolipoyllysine-residue (2-methylpropanoyl)transferase] S-(2-methylbutanoyl)dihydrolipoyllysine + Thiamin diphosphate (R07604, EC 1.2.4.4). Catalysed by 2-oxoisovalerate dehydrogenase E1 component subunit alpha: AB3K78_14195; 2-oxoisovalerate dehydrogenase E1 component subunit beta: AB3K78_14190.
- (S)-Methylmalonate semialdehyde => Methylmalonate. (S)-Methylmalonate semialdehyde + NAD+ + H2O <=> Methylmalonate + NADH + H+ (R03869, EC 1.2.1.3). Catalysed by aldehyde dehydrogenase (NAD+): AB3K78_01745.
- L-3-Aminoisobutanoate <=> (S)-Methylmalonate semialdehyde. L-3-Aminoisobutanoate + 2-Oxoglutarate <=> (S)-Methylmalonate semialdehyde + L-Glutamate (R04188, EC 2.6.1.22). Catalysed by 4-aminobutyrate aminotransferase / (S)-3-amino-2-methylpropionate transaminase / 5-aminovalerate transaminase: gabT (AB3K78_03550), gabT (AB3K78_03910).
